Path2Models BMID000000140399: Fatty acid elongation
Organism: Toxoplasma gondii ME49
23 reactions and 15 genes.
The model assigns no subsystems; reactions are grouped by the KEGG pathway of their KEGG reaction, so a group may be only a fragment of its pathway. Arrows are two-way because the pipeline did not curate directions.

1. (S)-3-Hydroxyhexadecanoyl-CoA hydro-lyase (MNXR1871_i), EC 4.2.1.17, 4.2.1.74
   H2O + (E)-hexadec-2-enoyl-CoA ⇌ (S)-3-hydroxypalmitoyl-CoA  (intracellular)
   Genes: TGME49_317705

2. (S)-3-Hydroxytetradecanoyl-CoA hydro-lyase (MNXR1870_i), EC 4.2.1.17, 4.2.1.74
   H2O + trans-tetradec-2-enoyl-CoA ⇌ (S)-3-hydroxytetradecanoyl-CoA  (intracellular)
   Genes: TGME49_317705

3. (S)-3-Hydroxydodecanoyl-CoA hydro-lyase (MNXR1869_i), EC 4.2.1.17, 4.2.1.74
   H2O + trans-dodec-2-enoyl-CoA(4-) ⇌ (S)-3-hydroxylauroyl-CoA  (intracellular)
   Genes: TGME49_317705

4. (S)-Hydroxydecanoyl-CoA hydro-lyase (MNXR1868_i), EC 4.2.1.17, 4.2.1.74
   H2O + trans-dec-2-enoyl-CoA ⇌ (S)-3-hydroxydecanoyl-CoA  (intracellular)
   Genes: TGME49_317705

5. (S)-Hydroxyoctanoyl-CoA hydro-lyase (MNXR1867_i), EC 4.2.1.17, 4.2.1.74
   H2O + trans-oct-2-enoyl-CoA ⇌ (S)-3-hydroxyoctanoyl-CoA  (intracellular)
   Genes: TGME49_317705

6. (S)-Hydroxyhexanoyl-CoA hydro-lyase (MNXR1866_i), EC 4.2.1.-, 4.2.1.17, 4.2.1.74
   H2O + trans-hex-2-enoyl-CoA ⇌ (S)-3-hydroxyhexanoyl-CoA  (intracellular)
   Genes: TGME49_317705

7. (3R)-3-Hydroxyacyl-CoA:NADP+ oxidoreductase (MNXR48463_i), EC 1.1.1.330, 1.1.1.36
   H(+) + NADPH + 3-oxo-fatty acyl-CoA ⇌ NADP(+) + (R)-3-hydroxyacyl-CoA  (intracellular)
   Genes: TGME49_071890

8. acyl-CoA:NADP+ 2-oxidoreductase (MNXR47439_i), EC 1.3.1.37, 1.3.1.38, 1.3.1.8, 1.3.1.93
   H(+) + trans-2,3-didehydroacyl-CoA + NADPH ⇌ acyl-CoA + NADP(+)  (intracellular)
   Genes: TGME49_285240

9. acyl-CoA:malonyl-CoA C-acyltransferase (decarboxylating) (MNXR61141_i), EC 2.3.1.199
   CoA + CO(2) + 3-oxo-fatty acyl-CoA ⇌ malonyl-CoA(5-) + acyl-CoA  (intracellular)
   Genes: TGME49_242380

10. hexadecanoyl-CoA:NADP+ trans-2-oxidoreductase (MNXR14765_i), EC 1.3.1.38, 1.3.1.8
   H(+) + (E)-hexadec-2-enoyl-CoA + NADPH ⇌ NADP(+) + palmitoyl-CoA  (intracellular)
   Genes: TGME49_247500

11. trans-Tetradec-2-enoyl-CoA reductase (MNXR15513_i), EC 1.3.1.38, 1.3.1.8
   H(+) + NADPH + trans-tetradec-2-enoyl-CoA ⇌ myristoyl-CoA(4-) + NADP(+)  (intracellular)
   Genes: TGME49_247500

12. trans-Dodec-2-enoyl-CoA reductase (MNXR15466_i), EC 1.3.1.38, 1.3.1.8
   H(+) + NADPH + trans-dodec-2-enoyl-CoA(4-) ⇌ lauroyl-CoA(4-) + NADP(+)  (intracellular)
   Genes: TGME49_247500

13. Lauroyl-CoA:acetyl-CoA C-acyltransferase (MNXR347_i), EC 2.3.1.155, 2.3.1.16, 2.3.1.9
   CoA + 3-oxotetradecanoyl-CoA ⇌ acetyl-CoA(4-) + lauroyl-CoA(4-)  (intracellular)
   Genes: TGME49_273740

14. butanoyl-CoA:acetyl-CoA C-butanoyltransferase (MNXR343_i), EC 2.3.1.155, 2.3.1.16, 2.3.1.9
   CoA + 3-oxohexanoyl-CoA ⇌ acetyl-CoA(4-) + butanoyl-CoA  (intracellular)
   Genes: TGME49_301120 or TGME49_273740

15. Hexanoyl-CoA:acetyl-CoA C-acyltransferase (MNXR344_i), EC 2.3.1.155, 2.3.1.16, 2.3.1.9
   CoA + 3-oxooctanoyl-CoA ⇌ acetyl-CoA(4-) + hexanoyl-CoA  (intracellular)
   Genes: TGME49_273740

16. Octanoyl-CoA:acetyl-CoA C-acyltransferase (MNXR345_i), EC 2.3.1.155, 2.3.1.16, 2.3.1.9
   CoA + 3-oxodecanoyl-CoA ⇌ acetyl-CoA(4-) + octanoyl-CoA(4-)  (intracellular)
   Genes: TGME49_273740

17. Decanoyl-CoA:acetyl-CoA C-acyltransferase (MNXR346_i), EC 2.3.1.155, 2.3.1.16, 2.3.1.9
   CoA + 3-oxolauroyl-CoA ⇌ acetyl-CoA(4-) + decanoyl-CoA  (intracellular)
   Genes: TGME49_273740

18. myristoyl-CoA:acetylCoA C-myristoyltransferase (MNXR348_i), EC 2.3.1.155, 2.3.1.16, 2.3.1.9
   CoA + 3-oxopalmitoyl-CoA(4-) ⇌ acetyl-CoA(4-) + myristoyl-CoA(4-)  (intracellular)
   Genes: TGME49_273740

19. trans-Dec-2-enoyl-CoA reductase (MNXR15771_i), EC 1.3.1.38, 1.3.1.8
   H(+) + trans-dec-2-enoyl-CoA + NADPH ⇌ decanoyl-CoA + NADP(+)  (intracellular)
   Genes: TGME49_247500

20. trans-Oct-2-enoyl-CoA reductase (MNXR11079_i), EC 1.3.1.38, 1.3.1.8
   H(+) + NADPH + trans-oct-2-enoyl-CoA ⇌ octanoyl-CoA(4-) + NADP(+)  (intracellular)
   Genes: TGME49_247500

21. trans-Hex-2-enoyl-CoA reductase (MNXR11078_i), EC 1.3.1.38, 1.3.1.8
   H(+) + NADPH + trans-hex-2-enoyl-CoA ⇌ NADP(+) + hexanoyl-CoA  (intracellular)
   Genes: TGME49_247500 or TGME49_266270

22. Palmitoyl-CoA hydrolase (MNXR1988_i), EC 3.1.2.2, 3.1.2.22
   H2O + palmitoyl-CoA ⇌ H(+) + palmitate + CoA  (intracellular)
   Genes: TGME49_243800 or TGME49_247760 or TGME49_297220 or TGME49_310080 or TGME49_310150 or MetaCyc_57_M03131_MONOMER

23. (3S)-3-Hydroxyacyl-CoA hydro-lyase (MNXR48515_i), EC 4.2.1.134, 4.2.1.17, 4.2.1.74
   H2O + trans-2,3-didehydroacyl-CoA ⇌ (S)-3-hydroxyacyl-CoA  (intracellular)
   Genes: TGME49_311290 or TGME49_317705

Genes: TGME49_317705, TGME49_071890, TGME49_285240, TGME49_311290, TGME49_242380, TGME49_301120, TGME49_273740, TGME49_247500, TGME49_266270, TGME49_243800, TGME49_247760, TGME49_297220, TGME49_310080, TGME49_310150, MetaCyc_57_M03131_MONOMER